Transport in Brevibacillus panacihumi W25
Subsystem of EMBL GEMs Brevibacillus panacihumi W25, a genome-scale metabolic model of Brevibacillus panacihumi W25. It holds 94 reactions and 112 genes.
The model file names no subsystems; reactions are grouped by the subsystem or pathway that their identifiers have in BiGG, VMH, KEGG or MetaCyc, so a group may be only a fragment of its pathway.

1. 2  hydroxymethyl phenol transport inout via proton symport
   H+ [extracellular space] + 2 Hydroxymethyl phenol [extracellular space] <=> H+ [cytosol] + 2 Hydroxymethyl phenol [cytosol]

2. 2 Phosphoglycolate transport inout via proton symport
   H+ [extracellular space] + 2-Phosphoglycolate [extracellular space] <=> 2-Phosphoglycolate [cytosol] + H+ [cytosol]

3. 3  AMP transport inout via proton symport
   3'-AMP [extracellular space] + H+ [extracellular space] <=> H+ [cytosol] + 3'-AMP [cytosol]

4. 3  CMP transport in via proton symport
   3'-cmp [extracellular space] + H+ [extracellular space] <=> H+ [cytosol] + 3'-cmp [cytosol]

5. Guanosine 3  phsophate transport inout via proton symport
   3'-GMP [extracellular space] + H+ [extracellular space] <=> H+ [cytosol] + 3'-GMP [cytosol]

6. 3  UMP transport in via proton symport
   3'-UMP [extracellular space] + H+ [extracellular space] <=> H+ [cytosol] + 3'-UMP [cytosol]

7. L arabinitol transport via passive diffusion
   L Arabinitol [extracellular space] <=> L Arabinitol [cytosol]

8. N-Acetyl-D-glucosamine transport via PEP:Pyr PTS
   Phosphoenolpyruvate [cytosol] + N-Acetyl-D-glucosamine [extracellular space] => N-Acetyl-D-glucosamine 6-phosphate [cytosol] + Pyruvate [cytosol]
   Genes: WP_023555383.1 and WP_023558978.1 and WP_023559259.1

9. L-arabinose transport via proton symport
   L-Arabinose [extracellular space] + H+ [extracellular space] <=> L-Arabinose [cytosol] + H+ [cytosol]
   Genes: WP_023558360.1

10. Arbutin transport via PEPPyr PTS
   Phosphoenolpyruvate [cytosol] + Arbutin [extracellular space] => Arbutin 6-phosphate [cytosol] + Pyruvate [cytosol]

11. Beta Alanine transport in via proton symport
   Beta-Alanine [extracellular space] + H+ [extracellular space] => Beta-Alanine [cytosol] + H+ [cytosol]
   Genes: WP_023558035.1

12. R R  butanediol transport
   R R 2 3 Butanediol [cytosol] <=> R R 2 3 Butanediol [extracellular space]

13. Calcium efflux  via ABC system, EC 3.6.3, 3.6.3.8
   ATP [cytosol] + Calcium [cytosol] + H2O [cytosol] => ADP [cytosol] + H+ [cytosol] + Phosphate [cytosol] + Calcium [extracellular space]
   Genes: WP_023556772.1

14. Calcium transport inout via proton antiporter
   Calcium [cytosol] + H+ [extracellular space] <=> H+ [cytosol] + Calcium [extracellular space]
   Genes: WP_023554623.1

15. Cadmium transport out via ABC system, EC 3.6.3.46
   ATP [cytosol] + Cadmium [cytosol] + H2O [cytosol] => ADP [cytosol] + H+ [cytosol] + Phosphate [cytosol] + Cadmium [extracellular space]
   Genes: WP_023558356.1

16. Cadminum transport out via antiport
   Cadmium [cytosol] + H+ [extracellular space] + Potassium [extracellular space] => H+ [cytosol] + Potassium [cytosol] + Cadmium [extracellular space]
   Genes: WP_023556142.1

17. Choline transport via ABC system
   ATP [cytosol] + H2O [cytosol] + Choline [extracellular space] => ADP [cytosol] + Choline [cytosol] + H+ [cytosol] + Phosphate [cytosol]
   Genes: (WP_023558151.1 and WP_023558152.1) or (WP_023557233.1 and WP_023558150.1 and WP_023558151.1 and WP_023558152.1)

18. Choline sulfate transport in via ABC system
   ATP [cytosol] + H2O [cytosol] + Choline sulfate [extracellular space] => ADP [cytosol] + H+ [cytosol] + Phosphate [cytosol] + Choline sulfate [cytosol]
   Genes: WP_023557233.1 and WP_023558150.1 and WP_023558151.1 and WP_023558152.1

19. L-carnitine transport via ABC system
   ATP [cytosol] + H2O [cytosol] + L-Carnitine [extracellular space] => ADP [cytosol] + L-Carnitine [cytosol] + H+ [cytosol] + Phosphate [cytosol]
   Genes: (WP_023558151.1 and WP_023558152.1) or (WP_023557233.1 and WP_023558150.1 and WP_023558151.1 and WP_023558152.1)

20. Chromate transport out via proton antiport
   H+ [extracellular space] + Chromate [cytosol] => H+ [cytosol] + Chromate [extracellular space]
   Genes: WP_023556616.1 or WP_023556617.1

21. Cytosine transport in via proton symport
   Cytosine [extracellular space] + H+ [extracellular space] => Cytosine [cytosol] + H+ [cytosol]
   Genes: WP_023556474.1

22. Copper export via ATPase, EC 3.6.3.4
   ATP [cytosol] + Cu2+ [cytosol] + H2O [cytosol] => ADP [cytosol] + H+ [cytosol] + Phosphate [cytosol] + Cu2+ [extracellular space]
   Genes: WP_031305727.1

23. Diacetyl transport out via proton antiport
   H+ [extracellular space] + Diacetyl [cytosol] => H+ [cytosol] + Diacetyl [extracellular space]

24. D-alanine transport via proton symport
   D-Alanine [extracellular space] + H+ [extracellular space] <=> D-Alanine [cytosol] + H+ [cytosol]
   Genes: WP_051410121.1

25. Dodecanoate transport via proton symport
   Dodecanoate (n-C12:0) [periplasm] + H+ [periplasm] => Dodecanoate (n-C12:0) [cytosol] + H+ [cytosol]

26. Dipeptide transport via ABC system  cgly
   ATP [cytosol] + H2O [cytosol] + Cys-Gly [extracellular space] => ADP [cytosol] + Cys-Gly [cytosol] + H+ [cytosol] + Phosphate [cytosol]
   Genes: WP_023555042.1 and WP_023558828.1 and WP_023558830.1 and WP_023558832.1

27. Ethanolamine transport inout via proton symport
   Ethanolamine [extracellular space] + H+ [extracellular space] => Ethanolamine [cytosol] + H+ [cytosol]
   Genes: WP_023556291.1

28. Iron (II) transport via ABC system
   ATP [cytosol] + H2O [cytosol] + Fe2+ [extracellular space] => ADP [cytosol] + Fe2+ [cytosol] + H+ [cytosol] + Phosphate [cytosol]
   Genes: WP_023554968.1 or WP_023555683.1 or WP_023555684.1 or (WP_023555682.1 and WP_023555684.1) or (WP_023558134.1 and WP_023558135.1 and WP_023558136.1)

29. Iron (III) transport via ABC system, EC 3.6.3.30
   ATP [cytosol] + H2O [cytosol] + Fe3+ [extracellular space] => ADP [cytosol] + Fe3+ [cytosol] + H+ [cytosol] + Phosphate [cytosol]
   Genes: (WP_023555538.1 and WP_023555540.1 and WP_031305378.1) or (WP_023555538.1 and WP_023555540.1 and WP_031306360.1)

30. Ferric iron uptake, plasma membrane
   Fe3+ [extracellular space] => Fe3+ [cytosol]
   Genes: WP_023558588.1 and WP_023558589.1 and WP_023558590.1

31. Iron  III  dicitrate transport via ABC system
   ATP [cytosol] + H2O [cytosol] + 2 Citrate [extracellular space] + Fe3+ [extracellular space] => ADP [cytosol] + 2 Citrate [cytosol] + Fe3+ [cytosol] + H+ [cytosol] + Phosphate [cytosol]
   Genes: WP_023555422.1 and WP_023555437.1 and WP_023555438.1

32. Fumarate reversible transport via symport
   Fumarate [extracellular space] + H+ [extracellular space] <=> Fumarate [cytosol] + H+ [cytosol]
   Genes: WP_023555938.1

33. Galactitol transport via PEP:Pyr PTS
   Phosphoenolpyruvate [cytosol] + Galactitol [extracellular space] => Galactitol 1-phosphate [cytosol] + Pyruvate [cytosol]

34. D-galacturonate transport via proton symport, reversible
   D-Galacturonate [extracellular space] + H+ [extracellular space] <=> D-Galacturonate [cytosol] + H+ [cytosol]
   Genes: WP_023554206.1

35. D-glucosamine transport via PEP:Pyr PTS
   Phosphoenolpyruvate [cytosol] + D-Glucosamine [extracellular space] => D-Glucosamine 6-phosphate [cytosol] + Pyruvate [cytosol]
   Genes: WP_023555383.1 and WP_023558978.1 and WP_023559259.1

36. Gamma butyrobetaine transport in via ABC system
   ATP [cytosol] + H2O [cytosol] + Gamma-butyrobetaine [extracellular space] => ADP [cytosol] + Gamma-butyrobetaine [cytosol] + H+ [cytosol] + Phosphate [cytosol]
   Genes: WP_023557233.1 and WP_023558150.1 and WP_023558151.1 and WP_023558152.1

37. D-gluconate transport via proton symport, reversible
   D-Gluconate [extracellular space] + H+ [extracellular space] <=> D-Gluconate [cytosol] + H+ [cytosol]
   Genes: WP_023557741.1

38. D-glucuronate transport via proton symport, reversible
   D-Glucuronate [extracellular space] + H+ [extracellular space] <=> D-Glucuronate [cytosol] + H+ [cytosol]
   Genes: WP_023554206.1

39. L-glutamine transport via ABC system, EC 3.6.3.21
   ATP [cytosol] + H2O [cytosol] + L-Glutamine [extracellular space] => ADP [cytosol] + L-Glutamine [cytosol] + H+ [cytosol] + Phosphate [cytosol]
   Genes: (WP_023554215.1 and WP_023556453.1 and WP_023558355.1) or (WP_023557881.1 and WP_023557882.1 and WP_023557883.1)

40. L-glutamate transport via ABC system, EC 3.6.3.21
   ATP [cytosol] + H2O [cytosol] + L-Glutamate [extracellular space] => ADP [cytosol] + L-Glutamate [cytosol] + H+ [cytosol] + Phosphate [cytosol]
   Genes: WP_023557896.1 and WP_031306328.1

41. L glutamate transport via proton symport  reversible
   L-Glutamate [extracellular space] + H+ [extracellular space] <=> L-Glutamate [cytosol] + H+ [cytosol]
   Genes: WP_023555708.1 or WP_023557574.1 or WP_031305452.1

42. Na+/glutamate symport
   L-Glutamate [extracellular space] + Sodium [extracellular space] => L-Glutamate [cytosol] + Sodium [cytosol]
   Genes: WP_023555708.1 or WP_023556439.1

43. Glycine betaine transport via ABC system
   ATP [cytosol] + H2O [cytosol] + Glycine betaine [extracellular space] => ADP [cytosol] + Glycine betaine [cytosol] + H+ [cytosol] + Phosphate [cytosol]
   Genes: (WP_023558151.1 and WP_023558152.1) or (WP_023558506.1 and WP_023558507.1 and WP_023558508.1) or (WP_023557233.1 and WP_023558150.1 and WP_023558151.1 and WP_023558152.1)

44. Sn-Glycerol 3-phosphate transport via ABC system, EC 3.6.3.20
   ATP [cytosol] + H2O [cytosol] + Glycerol 3-phosphate [extracellular space] => ADP [cytosol] + Glycerol 3-phosphate [cytosol] + H+ [cytosol] + Phosphate [cytosol]
   Genes: WP_023559294.1 and WP_023559296.1 and WP_031305503.1

45. Hexadecanoate transport via proton symport
   H+ [periplasm] + Hexadecanoate (n-C16:0) [periplasm] => H+ [cytosol] + Hexadecanoate (n-C16:0) [cytosol]
   Genes: WP_023555185.1

46. Hexanesulfonate transport via ABC system
   ATP [cytosol] + H2O [cytosol] + Hexanesulfonate [extracellular space] => ADP [cytosol] + H+ [cytosol] + Phosphate [cytosol] + Hexanesulfonate [cytosol]

47. L histidine reversible transport via proton symport
   H+ [extracellular space] + L-Histidine [extracellular space] <=> H+ [cytosol] + L-Histidine [cytosol]
   Genes: WP_023558035.1

48. Hydroquinone transport inout via proton symport
   H+ [extracellular space] + Hydroquinone [extracellular space] <=> H+ [cytosol] + Hydroquinone [cytosol]

49. Indoleacetaldehyde transport  extracellular
   Indole 3 acetaldehyde [cytosol] <=> Indole 3 acetaldehyde [extracellular space]

50. L isoleucine reversible transport via proton symport
   H+ [extracellular space] + L-Isoleucine [extracellular space] <=> H+ [cytosol] + L-Isoleucine [cytosol]
   Genes: WP_023556300.1

51. L leucine reversible transport via proton symport
   H+ [extracellular space] + L-Leucine [extracellular space] <=> H+ [cytosol] + L-Leucine [cytosol]
   Genes: WP_023556300.1

52. L lysine transport out via proton antiport reversible
   L-Lysine [cytosol] + H+ [extracellular space] => H+ [cytosol] + L-Lysine [extracellular space]
   Genes: WP_023557265.1 or WP_023558400.1

53. Malate HNa lactate antiporter
   L-Lactate [cytosol] + Sodium [cytosol] + 2 H+ [extracellular space] + L-Malate [extracellular space] => 2 H+ [cytosol] + L-Malate [cytosol] + L-Lactate [extracellular space] + Sodium [extracellular space]
   Genes: WP_023556644.1

54. L malate reversible transport via proton symport
   H+ [extracellular space] + L-Malate [extracellular space] <=> H+ [cytosol] + L-Malate [cytosol]
   Genes: WP_023555938.1

55. L-methionine transport via ABC system
   ATP [cytosol] + H2O [cytosol] + L-Methionine [extracellular space] => ADP [cytosol] + H+ [cytosol] + L-Methionine [cytosol] + Phosphate [cytosol]
   Genes: (WP_023555741.1 and WP_023555742.1 and WP_023559211.1) or (WP_023555742.1 and WP_023558565.1 and WP_023559211.1)

56. L methionine S oxide transport via ABC system
   ATP [cytosol] + H2O [cytosol] + L Methionine S oxide [extracellular space] => ADP [cytosol] + H+ [cytosol] + Phosphate [cytosol] + L Methionine S oxide [cytosol]
   Genes: WP_023555741.1 and WP_023555742.1 and WP_023559211.1

57. L methionine R oxide transport via ABC system
   ATP [cytosol] + H2O [cytosol] + L methionine R oxide [extracellular space] => ADP [cytosol] + H+ [cytosol] + Phosphate [cytosol] + L methionine R oxide [cytosol]
   Genes: WP_023555741.1 and WP_023555742.1 and WP_023559211.1

58. Magnesium transport in/out via permease (no H+)
   Magnesium [extracellular space] => Magnesium [cytosol]
   Genes: WP_023558296.1

59. Manganese transport via ABC system, EC 3.6.3.35
   ATP [cytosol] + H2O [cytosol] + Mn2+ [extracellular space] => ADP [cytosol] + H+ [cytosol] + Mn2+ [cytosol] + Phosphate [cytosol]
   Genes: (WP_023558875.1 and WP_023558876.1) or (WP_023556893.1 and WP_023556894.1 and WP_023556895.1 and WP_031305775.1)

60. Mannitol transport via PEP:Pyr PTS
   Phosphoenolpyruvate [cytosol] + D-Mannitol [extracellular space] => D-Mannitol 1-phosphate [cytosol] + Pyruvate [cytosol]
   Genes: WP_023555383.1 and WP_023559256.1 and WP_023559259.1

61. Manganese transport in via proton symport
   H+ [extracellular space] + Mn2+ [extracellular space] => H+ [cytosol] + Mn2+ [cytosol]
   Genes: WP_023558609.1 or WP_031306082.1

62. Sodium proton antiporter (H:NA is 2)
   Sodium [cytosol] + 2 H+ [extracellular space] => 2 H+ [cytosol] + Sodium [extracellular space]
   Genes: WP_023555428.1 and WP_023556752.1

63. Ammonia ireversible transport (periplasm)
   H+ [periplasm] + Ammonium [periplasm] => H+ [cytosol] + Ammonium [cytosol]
   Genes: WP_023556319.1

64. Nickel transport via ABC system, EC 3.6.3.24
   ATP [cytosol] + H2O [cytosol] + Nickel [extracellular space] => ADP [cytosol] + H+ [cytosol] + Nickel [cytosol] + Phosphate [cytosol]

65. Nitrite transport out via proton antiport
   Nitrite [cytosol] + H+ [extracellular space] => H+ [cytosol] + Nitrite [extracellular space]
   Genes: WP_023555887.1

66. L phenylalanine reversible transport via proton symport
   H+ [extracellular space] + L-Phenylalanine [extracellular space] <=> H+ [cytosol] + L-Phenylalanine [cytosol]
   Genes: WP_023558035.1

67. Phosphate transport via ABC system, EC 3.6.3.27
   ATP [cytosol] + H2O [cytosol] + Phosphate [extracellular space] => ADP [cytosol] + H+ [cytosol] + 2 Phosphate [cytosol]
   Genes: WP_023556690.1 or (WP_023556692.1 and WP_023556693.1 and WP_023556694.1 and WP_023556695.1)

68. Phosphate transport in/out via three Na+ symporter
   3 Sodium [extracellular space] + Phosphate [extracellular space] => 3 Sodium [cytosol] + Phosphate [cytosol]
   Genes: WP_051410017.1

69. L-proline transport via ABC system
   ATP [cytosol] + H2O [cytosol] + L-Proline [extracellular space] => ADP [cytosol] + H+ [cytosol] + Phosphate [cytosol] + L-Proline [cytosol]
   Genes: (WP_023558151.1 and WP_023558152.1) or (WP_023557233.1 and WP_023558150.1 and WP_023558151.1 and WP_023558152.1)

70. O Phospho L serine transport in via proton symport
   H+ [extracellular space] + O-Phospho-L-serine [extracellular space] <=> H+ [cytosol] + O-Phospho-L-serine [cytosol]

71. Putrescine transport via ABC system, EC 3.6.3.31
   ATP [cytosol] + H2O [cytosol] + Putrescine [extracellular space] => ADP [cytosol] + H+ [cytosol] + Phosphate [cytosol] + Putrescine [cytosol]
   Genes: (WP_023557958.1 and WP_023557959.1 and WP_023557961.1 and WP_023559217.1) or (WP_023557959.1 and WP_023557960.1 and WP_023557961.1 and WP_023559215.1)

72. Agmatine/putrescine antiporter (periplasm)
   Putrescine [cytosol] + Agmatine [periplasm] <=> Agmatine [cytosol] + Putrescine [periplasm]
   Genes: WP_023558035.1

73. Raffinose transport in via proton symport
   H+ [extracellular space] + Raffinose [extracellular space] => H+ [cytosol] + Raffinose [cytosol]

74. Riboflavin transport in via proton symport
   H+ [extracellular space] + Riboflavin [extracellular space] => H+ [cytosol] + Riboflavin [cytosol]
   Genes: WP_023556160.1

75. Salicin transport via PEP:Pyr PTS
   Phosphoenolpyruvate [cytosol] + Salicin [extracellular space] => Pyruvate [cytosol] + Salicin 6-phosphate [cytosol]

76. Sulfate transport in via proton symport
   H+ [extracellular space] + Sulfate [extracellular space] => H+ [cytosol] + Sulfate [cytosol]
   Genes: WP_023556471.1 or WP_023557667.1 or WP_023558494.1 or WP_084568096.1

77. Spermidine transport via ABC system, EC 3.6.3.31
   ATP [cytosol] + H2O [cytosol] + Spermidine [extracellular space] => ADP [cytosol] + H+ [cytosol] + Phosphate [cytosol] + Spermidine [cytosol]
   Genes: (WP_023557958.1 and WP_023557959.1 and WP_023557961.1 and WP_023559217.1) or (WP_023557959.1 and WP_023557960.1 and WP_023557961.1 and WP_023559215.1)

78. Sulfur diffusion
   Sulfur [extracellular space] <=> Sulfur [cytosol]
   Genes: none (spontaneous)

79. Sucrose transport via PEP:Pyr PTS
   Phosphoenolpyruvate [cytosol] + Sucrose [extracellular space] => Pyruvate [cytosol] + Sucrose 6-phosphate [cytosol]

80. Tartrate/succinate antiporter
   Succinate [cytosol] + L-tartrate [extracellular space] <=> L-tartrate [cytosol] + Succinate [extracellular space]

81. Thiamine transport via ABC system
   ATP [cytosol] + H2O [cytosol] + Thiamin [extracellular space] => ADP [cytosol] + H+ [cytosol] + Phosphate [cytosol] + Thiamin [cytosol]

82. L threonine reversible transport via proton symport
   H+ [extracellular space] + L-Threonine [extracellular space] <=> H+ [cytosol] + L-Threonine [cytosol]
   Genes: WP_023558885.1

83. L tryptophan reversible transport via proton symport
   H+ [extracellular space] + L-Tryptophan [extracellular space] <=> H+ [cytosol] + L-Tryptophan [cytosol]
   Genes: WP_023558035.1

84. L tyrosine reversible transport via proton symport
   H+ [extracellular space] + L-Tyrosine [extracellular space] <=> H+ [cytosol] + L-Tyrosine [cytosol]
   Genes: WP_023558035.1

85. Uracil transport in via proton symport
   H+ [extracellular space] + Uracil [extracellular space] => H+ [cytosol] + Uracil [cytosol]
   Genes: WP_023557355.1

86. Urate permease
   H+ [extracellular space] + Urate [extracellular space] <=> H+ [cytosol] + Urate [cytosol]
   Genes: WP_023557950.1

87. L valine reversible transport via proton symport
   H+ [extracellular space] + L-Valine [extracellular space] <=> H+ [cytosol] + L-Valine [cytosol]
   Genes: WP_023556300.1

88. Xanthine transport in via proton symport
   H+ [extracellular space] + Xanthine [extracellular space] => H+ [cytosol] + Xanthine [cytosol]
   Genes: WP_023557950.1

89. Cobalt transport via ABC system
   ATP [cytosol] + H2O [cytosol] + Co2+ [extracellular space] => ADP [cytosol] + Co2+ [cytosol] + H+ [cytosol] + Phosphate [cytosol]
   Genes: WP_023558713.1 and WP_023558714.1 and WP_023558715.1

90. Cobalt (Co+2) transport via diffusion (extracellular to cytoplasm)
   Co2+ [cytosol] <=> Co2+ [extracellular space]
   Genes: WP_023558296.1

91. D-ribose transport via ABC system, EC 3.6.3.17
   ATP [cytosol] + H2O [cytosol] + D-Ribose [extracellular space] => ADP [cytosol] + H+ [cytosol] + Phosphate [cytosol] + D-Ribose [cytosol]
   Genes: (WP_023557966.1 and WP_023557968.1 and WP_023557969.1 and WP_023558545.1) or (WP_023557966.1 and WP_023557968.1 and WP_023557969.1 and WP_031306018.1)

92. D ribose transport out via ABC system
   ATP [cytosol] + H2O [cytosol] + D-Ribose [cytosol] => ADP [cytosol] + H+ [cytosol] + Phosphate [cytosol] + D-Ribose [extracellular space]
   Genes: WP_023557966.1 and WP_023557968.1 and WP_023557969.1 and WP_031306018.1

93. Zinc transport out via antiport
   Zinc [cytosol] + H+ [extracellular space] + Potassium [extracellular space] => H+ [cytosol] + Potassium [cytosol] + Zinc [extracellular space]
   Genes: WP_023556142.1

94. Zinc transport via ABC system, EC 3.6.3.5
   ATP [cytosol] + H2O [cytosol] + Zinc [extracellular space] => ADP [cytosol] + H+ [cytosol] + Phosphate [cytosol] + Zinc [cytosol]
   Genes: WP_023558875.1 and WP_023558876.1

Genes: WP_023555383.1, WP_023558978.1, WP_023559259.1, WP_023558035.1, WP_023558360.1, WP_023556772.1, WP_023554623.1, WP_023558356.1, WP_023556142.1, WP_023558151.1, WP_023558152.1, WP_023557233.1, WP_023558150.1, WP_023558713.1, WP_023558714.1, WP_023558715.1, WP_023558296.1, WP_023556616.1, WP_023556617.1, WP_023556474.1, WP_031305727.1, WP_051410121.1, WP_023555042.1, WP_023558828.1, WP_023558830.1, WP_023558832.1, WP_023556291.1, WP_023554968.1, WP_023555683.1, WP_023555684.1, WP_023555682.1, WP_023558134.1, WP_023558135.1, WP_023558136.1, WP_023555538.1, WP_023555540.1, WP_031305378.1, WP_031306360.1, WP_023558588.1, WP_023558589.1, WP_023558590.1, WP_023555422.1, WP_023555437.1, WP_023555438.1, WP_023555938.1, WP_023554206.1, WP_023557741.1, WP_023554215.1, WP_023556453.1, WP_023558355.1, WP_023557881.1, WP_023557882.1, WP_023557883.1, WP_023557896.1, WP_031306328.1, WP_023555708.1, WP_023557574.1, WP_031305452.1, WP_023556439.1, WP_023558506.1, WP_023558507.1, WP_023558508.1, WP_023559294.1, WP_023559296.1, WP_031305503.1, WP_023555185.1, WP_023556300.1, WP_023557265.1, WP_023558400.1, WP_023556644.1, WP_023555741.1, WP_023555742.1, WP_023559211.1, WP_023558565.1, WP_023558875.1, WP_023558876.1, WP_023556893.1, WP_023556894.1, WP_023556895.1, WP_031305775.1, WP_023559256.1, WP_023558609.1, WP_031306082.1, WP_023555428.1, WP_023556752.1, WP_023556319.1, WP_023555887.1, WP_023556690.1, WP_023556692.1, WP_023556693.1, WP_023556694.1, WP_023556695.1, WP_051410017.1, WP_023557958.1, WP_023557959.1, WP_023557961.1, WP_023559217.1, WP_023557960.1, WP_023559215.1, WP_023557966.1, WP_023557968.1, WP_023557969.1, WP_023558545.1, WP_031306018.1, WP_023556160.1, WP_023556471.1, WP_023557667.1, WP_023558494.1, WP_084568096.1, WP_023558885.1, WP_023557355.1, WP_023557950.1